L-histidine degradation into L-glutamate in Parahaliea maris

Class: Amino-acid degradation. Proteins placed by automatic annotation (unreviewed entries).

Sub-pathway: N-formimidoyl-L-glutamate from L-histidine
Step 1 of 3: histidine ammonia-lyase (EC 4.3.1.3). Genes: hutH (FV139_00740, A0A5C9A7Q7)
  L-histidine = trans-urocanate + NH4(+) [RHEA:21232]
Step 2 of 3: urocanate hydratase (EC 4.2.1.49). Genes: hutU (FV139_00745, A0A5C9A5A0)
  4-imidazolone-5-propanoate = trans-urocanate + H2O [RHEA:13101]
Step 3 of 3: imidazolonepropionase (EC 3.5.2.7). Genes: hutI (FV139_00755, A0A5C9A914)
  4-imidazolone-5-propanoate + H2O = N-formimidoyl-L-glutamate [RHEA:23660]
